Cyanoamino acid metabolism - Salarchaeum sp. JOR-1
KEGG pathway salr00460
Organism: Salarchaeum sp. JOR-1 (Prokaryotes > Archaea > Methanobacteriota > Salarchaeum)
Derived from the reference map by orthology, which does not show that the pathway is active here.
Class: Metabolism > Metabolism of other amino acids

## Reactions
- L-Asparagine => L-Aspartate. L-Asparagine + H2O <=> L-Aspartate + Ammonia (R00485, EC 3.5.1.1). Catalysed by L-asparaginase / beta-aspartyl-peptidase: FQU85_07330.
- 3-Cyano-L-alanine => gamma-Glutamyl-beta-cyanoalanine. 3-Cyano-L-alanine + L-Glutamate <=> gamma-Glutamyl-beta-cyanoalanine + H2O (R03970, EC 2.3.2.2). Catalysed by gamma-glutamyltranspeptidase / glutathione hydrolase: ggt (FQU85_10840).
- 3-Aminopropiononitrile => gamma-Glutamyl-beta-aminopropiononitrile. 3-Aminopropiononitrile + L-Glutamate <=> gamma-Glutamyl-beta-aminopropiononitrile + H2O (R03971, EC 2.3.2.2). Catalysed by gamma-glutamyltranspeptidase / glutathione hydrolase: ggt.
- Glycine <=> L-Serine. 5,10-Methylenetetrahydrofolate + Glycine + H2O <=> Tetrahydrofolate + L-Serine (R00945, EC 2.1.2.1). Catalysed by glycine hydroxymethyltransferase: FQU85_12470.
